Galactose metabolism in Novosphingobium barchaimii LL02

Class: Carbohydrate metabolism. Proteins placed by automatic annotation (unreviewed entries).

Member: UDP-glucose 4-epimerase (EC 5.1.3.2). Genes: V474_21270 (A0A0J8AHG7)
  UDP-alpha-D-glucose = UDP-alpha-D-galactose [RHEA:22168]
